Pathway: Sphingolipid metabolism - Hahella chejuensis
KEGG pathway hch00600
Organism: Hahella chejuensis (Prokaryotes > Bacteria > other Gammaproteobacteria > Hahella)
Genes are placed on KEGG's reference pathway by orthology. The organism may not use every step.
Class: Metabolism > Lipid metabolism

Reactions:
- Gangliotriaosylceramide-II3 sulfate => Lactosylceramide sulfate. Gangliotriaosylceramide-II3 sulfate + H2O <=> Lactosylceramide sulfate + N-Acetyl-D-galactosamine (R12963, EC 3.2.1.52). Catalysed by hexosaminidase: HCH_04791.
- Globoside => alpha-D-Galactosyl-(1->4)-beta-D-galactosyl-(1->4)-beta-D-glucosyl-(1<->1)-ceramide. alpha-D-Galactosyl-(1->4)-beta-D-galactosyl-(1->4)-beta-D-glucosyl-(1<->1)-ceramide + N-Acetyl-D-galactosamine <=> Globoside + H2O (R04184, EC 3.2.1.52). Catalysed by hexosaminidase: HCH_04791.
- N-Acetyl-D-galactosaminyl-(N-acetylneuraminyl)-D-galactosyl-D-glucosylceramide => GM3. N-Acetyl-D-galactosaminyl-(N-acetylneuraminyl)-D-galactosyl-D-glucosylceramide + H2O <=> GM3 + N-Acetyl-D-galactosamine (R04586, EC 3.2.1.52). Catalysed by hexosaminidase: HCH_04791.
- GA2 => Lactosylceramide. GA2 + H2O <=> Lactosylceramide + N-Acetyl-D-galactosamine (R03492, EC 3.2.1.52). Catalysed by hexosaminidase: HCH_04791.
